Organism: Spirosoma linguale DSM 74, genome GCA_000024525.1 (Bacteroidota); 8 of 10 orthologous groups of one pathway present.

- ThrA, Homoserine dehydrogenase (COG0460; EC 1.1.1.3): Slin_4514 (ADB40494.1, 818 aa)
  (1) L-homoserine + NAD(+) = L-aspartate 4-semialdehyde + NADH + H(+). (2) L-homoserine + NADP(+) = L-aspartate 4-semialdehyde + NADPH + H(+)
- MetC, Cystathionine gamma-synthase (COG0626; EC 2.5.1.48): Slin_1506 (ADB37556.1, 373 aa), Slin_1699 (ADB37745.1, 402 aa), Slin_3333 (ADB39343.1, 393 aa), Slin_5637 (ADB41602.1, 379 aa)
  O-succinyl-L-homoserine + L-cysteine = L,L-cystathionine + succinate + H(+)
- MET2, Homoserine O-acetyltransferase (COG2021; EC 2.3.1.31): Slin_0218 (ADB36283.1, 359 aa)
  L-homoserine + acetyl-CoA = O-acetyl-L-homoserine + CoA
- MET17, O-acetylhomoserine sulfhydrylase (COG2873; EC 2.5.1.49): Slin_0217 (ADB36282.1, 437 aa)
  O-acetyl-L-homoserine + methanethiol = L-methionine + acetate + H(+)
- MetE, Methionine synthase II (cobalamin-independent) (COG0620; EC 2.1.1.14): Slin_1559 (ADB37608.1, 369 aa), Slin_4522 (ADB40502.1, 775 aa), Slin_5820 (ADB41785.1, 342 aa)
  5-methyltetrahydropteroyltri-L-glutamate + L-homocysteine = tetrahydropteroyltri-L-glutamate + L-methionine
- MetH1, Methionine synthase I (cobalamin-dependent), methyltransferase domain (COG0646; EC 2.1.1.13): Slin_4250 (ADB40234.1, 1261 aa)
  (6S)-5-methyl-5,6,7,8-tetrahydrofolate + L-homocysteine = (6S)-5,6,7,8-tetrahydrofolate + L-methionine
- MetH2, Methionine synthase I, cobalamin-binding domain (COG1410; EC 2.1.1.13): Slin_4250 (ADB40234.1, 1261 aa)
  (6S)-5-methyl-5,6,7,8-tetrahydrofolate + L-homocysteine = (6S)-5,6,7,8-tetrahydrofolate + L-methionine
- MetK, S-adenosylmethionine synthetase (COG0192; EC 2.5.1.6): Slin_0449 (ADB36513.1, 425 aa)
  L-methionine + ATP + H2O = S-adenosyl-L-methionine + phosphate + diphosphate
Not found in this genome: MetA (COG1897), MetK2 (COG1812)

Pathway or system: Methionine biosynthesis.
